Organism: Odoribacter splanchnicus DSM 20712. Proteins placed by automatic annotation (unreviewed entries).

Sub-pathway: D-fructose 6-phosphate from N-acetylneuraminate
Step 5 of 5: glucosamine-6-phosphate deaminase (EC 3.5.99.6). Genes: nagB (Odosp_2261, F9ZAG6)
  alpha-D-glucosamine 6-phosphate + H2O = beta-D-fructose 6-phosphate + NH4(+) [RHEA:12172]

Pathway: N-acetylneuraminate degradation (amino-sugar metabolism) in Odoribacter splanchnicus DSM 20712.
